ORGLA05G0050000 targets
Oryza glaberrima, PlantRegMap

Method: promoter motif matches that lie in conserved elements or pass the FunTFBS conservation filter

Targets with a functional binding site (FunTFBS) (76):
EPlOGLG00000000194, EPlOGLG00000001356, EPlOGLG00000002646, EPlOGLG00000002794, EPlOGLG00000002853, EPlOGLG00000003170, EPlOGLG00000004529, EPlOGLG00000004540, EPlOGLG00000005680, EPlOGLG00000005725, EPlOGLG00000006851, EPlOGLG00000007002, EPlOGLG00000011212, EPlOGLG00000011249, EPlOGLG00000013143, EPlOGLG00000014268, EPlOGLG00000014914, EPlOGLG00000016182, EPlOGLG00000016808, EPlOGLG00000018619, EPlOGLG00000019645, EPlOGLG00000021815, EPlOGLG00000022858, EPlOGLG00000023175, EPlOGLG00000023463,
EPlOGLG00000026070, EPlOGLG00000026618, EPlOGLG00000027120, EPlOGLG00000027156, EPlOGLG00000027158, EPlOGLG00000027299, EPlOGLG00000028059, EPlOGLG00000029979, EPlOGLG00000030340, EPlOGLG00000030642, EPlOGLG00000033563, EPlOGLG00000035452, EPlOGLG00000037115, EPlOGLG00000037361, EPlOGLG00000037540, EPlOGLG00000037871, EPlOGLG00000040339, EPlOGLG00000040687, ORGLA01G0158700, ORGLA01G0171100, ORGLA01G0176400, ORGLA01G0342600, ORGLA01G0385100, ORGLA02G0101500, ORGLA03G0047900,
ORGLA03G0073700, ORGLA03G0098700, ORGLA03G0114500, ORGLA03G0194400, ORGLA03G0317300, ORGLA03G0317400, ORGLA05G0082700, ORGLA05G0084700, ORGLA05G0126900, ORGLA05G0237500, ORGLA06G0106000, ORGLA06G0179200, ORGLA06G0212200, ORGLA06G0298600, ORGLA07G0185900, ORGLA07G0265800, ORGLA08G0028900, ORGLA08G0129100, ORGLA08G0226700, ORGLA08G0232500, ORGLA09G0024000, ORGLA09G0102000, ORGLA11G0002300, ORGLA11G0087100, ORGLA12G0074200,
ORGLA12G0143900

Targets with a motif in a conserved element (134):
EPlOGLG00000000005, EPlOGLG00000000033, EPlOGLG00000000053, EPlOGLG00000000072, EPlOGLG00000000088, EPlOGLG00000000103, EPlOGLG00000000118, EPlOGLG00000000122, EPlOGLG00000000177, EPlOGLG00000001164, EPlOGLG00000001183, EPlOGLG00000003598, EPlOGLG00000003675, EPlOGLG00000004163, EPlOGLG00000005149, EPlOGLG00000005427, EPlOGLG00000006266, EPlOGLG00000007571, EPlOGLG00000009303, EPlOGLG00000012252, EPlOGLG00000013139, EPlOGLG00000013595, EPlOGLG00000013639, EPlOGLG00000015164, EPlOGLG00000015350,
EPlOGLG00000015781, EPlOGLG00000016041, EPlOGLG00000016576, EPlOGLG00000017032, EPlOGLG00000019897, EPlOGLG00000020108, EPlOGLG00000020872, EPlOGLG00000021003, EPlOGLG00000021007, EPlOGLG00000021921, EPlOGLG00000022077, EPlOGLG00000022731, EPlOGLG00000024600, EPlOGLG00000024778, EPlOGLG00000025423, EPlOGLG00000025763, EPlOGLG00000026393, EPlOGLG00000027138, EPlOGLG00000027166, EPlOGLG00000029264, EPlOGLG00000029881, EPlOGLG00000030274, EPlOGLG00000030643, EPlOGLG00000030698, EPlOGLG00000030699,
EPlOGLG00000030706, EPlOGLG00000030772, EPlOGLG00000030778, EPlOGLG00000030999, EPlOGLG00000031887, EPlOGLG00000032194, EPlOGLG00000032376, EPlOGLG00000033139, EPlOGLG00000033267, EPlOGLG00000035127, EPlOGLG00000035598, EPlOGLG00000036457, EPlOGLG00000037304, EPlOGLG00000037683, EPlOGLG00000038094, EPlOGLG00000038113, EPlOGLG00000038267, EPlOGLG00000038799, EPlOGLG00000039058, EPlOGLG00000039326, ORGLA01G0045100, ORGLA01G0061500, ORGLA01G0084900, ORGLA01G0188000, ORGLA01G0336100,
ORGLA02G0029400, ORGLA02G0030000, ORGLA02G0137000, ORGLA02G0199100, ORGLA02G0242800, ORGLA02G0298500, ORGLA03G0064700, ORGLA03G0064800, ORGLA03G0104800, ORGLA03G0185600, ORGLA03G0341300, ORGLA03G0396700, ORGLA03G0399600, ORGLA04G0019200, ORGLA04G0059200, ORGLA04G0092300, ORGLA04G0110700, ORGLA04G0140200, ORGLA04G0142800, ORGLA04G0216200, ORGLA05G0009100, ORGLA05G0154100, ORGLA05G0205300, ORGLA05G0239000, ORGLA06G0185600,
ORGLA06G0207300, ORGLA06G0239800, ORGLA06G0263300, ORGLA06G0266500, ORGLA06G0269400, ORGLA06G0292200, ORGLA07G0008700, ORGLA07G0017400, ORGLA07G0031500, ORGLA07G0088500, ORGLA07G0113000, ORGLA07G0149400, ORGLA07G0207000, ORGLA07G0243400, ORGLA08G0014100, ORGLA08G0158900, ORGLA08G0205900, ORGLA10G0098000, ORGLA10G0120800, ORGLA10G0137100, ORGLA10G0153900, ORGLA10G0156300, ORGLA11G0029500, ORGLA11G0049400, ORGLA11G0062800,
ORGLA11G0125000, ORGLA11G0159900, ORGLA11G0170400, ORGLA11G0191600, ORGLA11G0194400, ORGLA12G0010000, ORGLA12G0027700, ORGLA12G0042700, ORGLA12G0070100
